nsp1 from SARS-CoV-2 inhibits translation initiation in the host cell
Danio rerio pathway, WikiPathways WP5027
This pathway was inferred from Homo sapiens pathway WP5027.gpml (WP5027_r136185) with a 97.0% conversion rate.
Classified as: severe acute respiratory syndrome; translation initiation pathway; viral infectious disease; COVID-19

The pathway depicted how nsp1 from SARS-CoV 2 may inhibit translation in the host cell (Yuan S et al 2020, PubMed 33188728). nsp1 protein competes with the EIF3J subunit of the EIF3s complex for binding to the 40S ribosomal subunit. The resulted 43S pre-initiation complex can no longer load the mRNA from the host cell for starting translation.

How the pathway is wired (the order is not curated; it follows the arrows of the diagram):
1. Eukaryotic translation initiation factor 3 complex:eif3bb:FO704771.1:eif3i:eif3g:eif3d:EIF3J:eif3ea:eif3c:eif3s10 (eif3a):eif3f complex binds 40S cytosolic small ribosomal subunit
2. 40S cytosolic small ribosomal subunit => Eukaryotic translation initiation factor 3 complex:eif3bb:FO704771.1:eif3i:eif3g:eif3d:EIF3J:eif3ea:eif3c:eif3s10 (eif3a):eif3f:40S cytosolic small ribosomal subunit:eif5:eif1axb:eif1 complex
3. Eukaryotic translation initiation factor 3 complex:eif3bb:FO704771.1:eif3i:eif3g:eif3d:EIF3J:eif3ea:eif3c:eif3s10 (eif3a):eif3f:40S cytosolic small ribosomal subunit:eif5:eif1axb:eif1 complex => 43S Pre-initiation Complex:Eukaryotic translation initiation factor 3 complex:eif3bb:FO704771.1:eif3i:eif3g:eif3d:EIF3J:eif3ea:eif3c:eif3s10 (eif3a):eif3f:40S cytosolic small ribosomal subunit:eif5:eif1axb:eif1:Ternary complex:met-tRNAi:eif2s2:eif2s3:eif2s1a complex
4. 43S Pre-initiation Complex:Eukaryotic translation initiation factor 3 complex:eif3bb:FO704771.1:eif3i:eif3g:eif3d:EIF3J:eif3ea:eif3c:eif3s10 (eif3a):eif3f:40S cytosolic small ribosomal subunit:eif5:eif1axb:eif1:Ternary complex:met-tRNAi:eif2s2:eif2s3:eif2s1a complex -> Load mRNA and start translation (dashed line)
5. eif1axb binds 40S cytosolic small ribosomal subunit
6. eif5 binds 40S cytosolic small ribosomal subunit
7. eif1 binds 40S cytosolic small ribosomal subunit
8. nsp1 -| EIF3J
9. Ternary complex:met-tRNAi:eif2s2:eif2s3:eif2s1a complex binds Eukaryotic translation initiation factor 3 complex:eif3bb:FO704771.1:eif3i:eif3g:eif3d:EIF3J:eif3ea:eif3c:eif3s10 (eif3a):eif3f:40S cytosolic small ribosomal subunit:eif5:eif1axb:eif1 complex

Members (16): eif3bb, FO704771.1, eif3i, eif3g, eif3d, EIF3J, eif3ea, eif3c, eif3a, eif3f, eif2s2, eif2s3, eif5, eif2s1a, eif1axb, eif1

Compounds: met-tRNAi

Notes on components:
- nsp1: wikidata Q90038952
- eif1axb: Also known as EIF1AX
References:
- Yuan S et al. (2020) Nonstructural Protein 1 of SARS-CoV-2 Is a Potent Pathogenicity Factor Redirecting Host Protein Synthesis Machinery toward Viral RNA. Mol Cell. PMID 33188728